Biotin biosynthesis in Allochromatium vinosum DSM 180

Class: Cofactor biosynthesis. Proteins placed by automatic annotation (unreviewed entries).

Sub-pathway: 7,8-diaminononanoate from 8-amino-7-oxononanoate (SAM route)
Step 1 of 1: adenosylmethionine--8-amino-7-oxononanoate transaminase (EC 2.6.1.62). Genes: bioA (Alvin_1233, D3RSL3)
  (8S)-8-amino-7-oxononanoate + S-adenosyl-L-methionine = S-adenosyl-4-methylsulfanyl-2-oxobutanoate + (7R,8S)-7,8-diammoniononanoate [RHEA:16861]

Sub-pathway: biotin from 7,8-diaminononanoate
Step 1 of 2: dethiobiotin synthase (EC 6.3.3.3). Genes: bioD (Alvin_0522, D3RNW9)
  (7R,8S)-7,8-diammoniononanoate + CO2 + ATP = (4R,5S)-dethiobiotin + ADP + phosphate + 3 H(+) [RHEA:15805]
Step 2 of 2: biotin synthase (EC 2.8.1.6). Genes: bioB (Alvin_0526, D3RNX3)
  (4R,5S)-dethiobiotin + (sulfur carrier)-SH + 2 reduced [2Fe-2S]-[ferredoxin] + 2 S-adenosyl-L-methionine = (sulfur carrier)-H + biotin + 2 5'-deoxyadenosine + 2 L-methionine + 2 oxidized [2Fe-2S]-[ferredoxin] [RHEA:22060]

Not placed at a step:
Member: malonyl-[acyl-carrier protein] O-methyltransferase (EC 2.1.1.197). Genes: bioC (Alvin_0523, D3RNX0)
  malonyl-[ACP] + S-adenosyl-L-methionine = malonyl-[ACP] methyl ester + S-adenosyl-L-homocysteine [RHEA:17105]
Member: 8-amino-7-oxononanoate synthase (EC 2.3.1.47). Genes: bioF (Alvin_0525, D3RNX2)
  6-carboxyhexanoyl-[ACP] + L-alanine + H(+) = (8S)-8-amino-7-oxononanoate + holo-[ACP] + CO2 [RHEA:42288]
Member: pimeloyl-[acyl-carrier protein] methyl ester esterase (EC 3.1.1.85). Genes: bioH (Alvin_0524, D3RNX1)
  6-carboxyhexanoyl-[ACP] methyl ester + H2O = 6-carboxyhexanoyl-[ACP] + methanol + H(+) [RHEA:42700]
